NFRKB
Organism: Homo sapiens
Evidence: text mining, prediction, high-throughput screens or automatic expansion of pathway diagrams; not curated as such by hand
Identifier: Q6P4R8
Protein name: Nuclear factor related to kappa-B-binding protein

Text-mined or predicted regulation:
- CDK1 (Cyclin-dependent kinase 1) acts on NFRKB [NetworKIN; PMID 17570479]
- GSK3B (Glycogen synthase kinase-3 beta) acts on NFRKB [NetworKIN; PMID 17570479]
- MAPK14 (Mitogen-activated protein kinase 14) acts on NFRKB [NetworKIN; PMID 17570479]
- Transcription factors without a cited paper, each regulates transcription of NFRKB: CTCF, EGR1, ESR1, ETS1, FOXA1, GATA3, RUNX1, STAT1, TFAP2C [PAZAR, DoRothEA confidence D]
- Phosphorylation at Ser226 by CDK1 [KEA; PMID 17570479]; GSK3B [KEA; PMID 17570479]
- Phosphorylation at Ser228 by CDK1 [KEA; PMID 17570479]; GSK3B [KEA; PMID 17570479]; MAPK14 [KEA; PMID 17570479]
- Phosphorylation at Ser376 by CDK1 [KEA; PMID 17570479]; GSK3B [KEA; PMID 17570479]
- Phosphorylation at Ser1291 by CDK1 [KEA; PMID 17570479]; GSK3B [KEA; PMID 17570479]